# Exopolysaccharide biosynthesis - Pseudogulbenkiania sp. NH8B
KEGG pathway pse00543
Organism: Pseudogulbenkiania sp. NH8B (Prokaryotes > Bacteria > Betaproteobacteria > Pseudogulbenkiania)
Projected from a reference pathway through KEGG orthologs, so not all of it need apply to this organism.
Class: Metabolism > Glycan biosynthesis and metabolism

Genes:
  NH8B_1925: glycosyl transferase, family 2 [K11936; EC 2.4.1.-]
  NH8B_4075: glycosyl transferase, family 2 [K11936; EC 2.4.1.-]
  NH8B_0207: serine O-acetyltransferase [K00640; EC 2.3.1.30]
